Organism: Zea mays

Receptors in cell-cell communication lists:
A0A1D6M4F7: listed by PlantPhoneDB; from orthologs
A0A3L6DH40: listed by PlantPhoneDB; from orthologs
B4G0H1: listed by PlantPhoneDB; from orthologs
B6SV38: listed by PlantPhoneDB; from orthologs
C0HI15: listed by PlantPhoneDB; from orthologs
C0PAY7: listed by PlantPhoneDB; from orthologs

Ligand: B6TVP8